Chlorophyll biosynthesis in Tripterygium wilfordii

Class: Porphyrin-containing compound metabolism. Proteins placed by automatic annotation (unreviewed entries).

Member: protochlorophyllide reductase (EC 1.3.1.33). Genes: HS088_TW21G00169 (A0A7J7C2E7), HS088_TW21G00470 (A0A7J7C2I3), HS088_TW06G00140 (A0A7J7DHY4)
  chlorophyllide a + NADP(+) = protochlorophyllide a + NADPH + H(+) [RHEA:11132]
Member: magnesium chelatase (EC 6.6.1.1). Genes: HS088_TW19G00442 (A0A7J7C9R3), HS088_TW09G00371 (A0A7J7D7K5)
  protoporphyrin IX + Mg(2+) + ATP + H2O = Mg-protoporphyrin IX + ADP + phosphate + 3 H(+) [RHEA:13961]
Member: glutamate-1-semialdehyde 2,1-aminomutase (EC 5.4.3.8). Genes: HS088_TW19G00578 (A0A7J7CAM3), HS088_TW08G00256 (A0A7J7DBI6)
  (S)-4-amino-5-oxopentanoate = 5-aminolevulinate [RHEA:14265]
Member: magnesium-protoporphyrin IX monomethyl ester (oxidative) cyclase (EC 1.14.13.81). Genes: HS088_TW05G00642 (A0A7J7DNG7)
  Mg-protoporphyrin IX 13-monomethyl ester + 3 NADPH + 3 O2 + 2 H(+) = 3,8-divinyl protochlorophyllide a + 3 NADP(+) + 5 H2O [RHEA:33235]
Member: 3,8-divinyl protochlorophyllide a 8-vinyl-reductase (NADPH) (EC 1.3.1.75). Genes: HS088_TW13G01578 (A0A7J7CX44), HS088_TW13G01597 (A0A7J7CXU1)
  protochlorophyllide a + NADP(+) = 3,8-divinyl protochlorophyllide a + NADPH + H(+) [RHEA:48884]
Other members. Genes: A0A0M5I2Y2, HS088_TW22G00016 (A0A7J7BWS3), HS088_TW19G00441 (A0A7J7C9J3), HS088_TW10G00560 (A0A7J7D5K4)
